Cysteine and methionine metabolism - Alicyclobacillus fastidiosus
KEGG pathway afas00270
Organism: Alicyclobacillus fastidiosus (Prokaryotes > Bacteria > Bacilli > Alicyclobacillus)
Derived from the reference map by orthology, which does not show that the pathway is active here.
Class: Metabolism > Amino acid metabolism

Cysteine and methionine are sulfur-containing amino acids. Cysteine is synthesized from serine through different pathways in different organism groups. In bacteria and plants, cysteine is converted from serine (via acetylserine) by transfer of hydrogen sulfide. In animals, methionine-derived homocysteine is used as sulfur source and its condensation product with serine (cystathionine) is converted to cysteine. Cysteine is metabolized to pyruvate in multiple routes. Methionine is an essential amino acid, which animals cannot synthesize. In bacteria and plants, methionine is synthesized from aspartate. S-Adenosylmethionine (SAM), synthesized from methionine and ATP, is a methyl group donor in many important transfer reactions including DNA methylation for regulation of gene expression. SAM may also be used to regenerate methionine in the methionine salvage pathway.

Methionine biosynthesis, aspartate => homoserine => methionine (module M00017, complete in this genome)
1) L-Aspartate => 4-Phospho-L-aspartate. ATP + L-Aspartate <=> ADP + 4-Phospho-L-aspartate (R00480, EC 2.7.2.4). Catalysed by aspartate kinase: dapG (NZD89_17445), NZD89_19320.
2) 4-Phospho-L-aspartate => L-Aspartate 4-semialdehyde. L-Aspartate 4-semialdehyde + Orthophosphate + NADP+ <=> 4-Phospho-L-aspartate + NADPH + H+ (R02291, EC 1.2.1.11). Catalysed by aspartate-semialdehyde dehydrogenase: NZD89_17450.
3) L-Aspartate 4-semialdehyde <=> L-Homoserine. L-Homoserine + NAD+ <=> L-Aspartate 4-semialdehyde + NADH + H+ (R01773, EC 1.1.1.3). Catalysed by homoserine dehydrogenase: NZD89_07760. Alternatively: L-Homoserine + NADP+ <=> L-Aspartate 4-semialdehyde + NADPH + H+ (R01775, EC 1.1.1.3). Catalysed by homoserine dehydrogenase: NZD89_07760.
4) L-Homoserine <=> O-Succinyl-L-homoserine. Succinyl-CoA + L-Homoserine <=> CoA + O-Succinyl-L-homoserine (R01777, EC 2.3.1.46). Catalysed by homoserine O-acetyltransferase/O-succinyltransferase: NZD89_05960; homoserine O-succinyltransferase/O-acetyltransferase: metA (NZD89_11115).
5) O-Succinyl-L-homoserine => L-Cystathionine. O-Succinyl-L-homoserine + L-Cysteine <=> L-Cystathionine + Succinate (R03260, EC 2.5.1.48). Catalysed by cystathionine gamma-synthase: NZD89_16175, NZD89_21960.
6) From the product of step 3: L-Homoserine => O-Phospho-L-homoserine. ATP + L-Homoserine <=> ADP + O-Phospho-L-homoserine (R01771, EC 2.7.1.39). Catalysed by homoserine kinase: thrB (NZD89_21175).
7) O-Phospho-L-homoserine => L-Cystathionine. Reaction R13363. No gene is listed for this step.
8) L-Cystathionine => L-Homocysteine. L-Cystathionine + H2O <=> L-Homocysteine + Ammonia + Pyruvate (R01286, EC 4.4.1.13). Catalysed by cysteine-S-conjugate beta-lyase: NZD89_13060.
9) L-Homocysteine => L-Methionine. 5-Methyltetrahydrofolate + L-Homocysteine <=> Tetrahydrofolate + L-Methionine (R00946, EC 2.1.1.13). Catalysed by 5-methyltetrahydrofolate--homocysteine methyltransferase: metH (NZD89_17065); methionine synthase / methylenetetrahydrofolate reductase (NADH): NZD89_17060.

Cysteine biosynthesis, serine => cysteine (module M00021, complete in this genome)
1) L-Serine <=> O-Acetyl-L-serine. L-Serine + Acetyl-CoA <=> O-Acetyl-L-serine + CoA (R00586, EC 2.3.1.30). Catalysed by serine O-acetyltransferase: NZD89_05380.
2) O-Acetyl-L-serine + Hydrogen sulfide => L-Cysteine. O-Acetyl-L-serine + Hydrogen sulfide <=> L-Cysteine + Acetate (R00897, EC 2.5.1.47). Catalysed by cysteine synthase: cysK (NZD89_03740), cysK (NZD89_05490), NZD89_16655.

Methionine salvage pathway (module M00034, partly present)
1) L-Methionine => S-Adenosyl-L-methionine. Orthophosphate + Diphosphate + S-Adenosyl-L-methionine <=> ATP + L-Methionine + H2O (R00177, EC 2.5.1.6). Catalysed by S-adenosylmethionine synthetase: metK (NZD89_04090).
2) S-Adenosyl-L-methionine => S-Adenosylmethioninamine. S-Adenosyl-L-methionine + H+ <=> S-Adenosylmethioninamine + CO2 (R00178, EC 4.1.1.50). Catalysed by S-adenosylmethionine decarboxylase: speD (NZD89_07885).
3) S-Adenosylmethioninamine => 5'-Methylthioadenosine. S-Adenosylmethioninamine + Putrescine <=> 5'-Methylthioadenosine + Spermidine (R01920, EC 2.5.1.16). Catalysed by spermidine synthase: speE (NZD89_27380).
4) 5'-Methylthioadenosine => 5-Methylthio-D-ribose. Reaction R01401. No gene is listed for this step.
5) 5-Methylthio-D-ribose => S-Methyl-5-thio-D-ribose 1-phosphate. ATP + 5-Methylthio-D-ribose <=> ADP + S-Methyl-5-thio-D-ribose 1-phosphate (R04143, EC 2.7.1.100). Catalysed by 5-methylthioribose kinase: NZD89_02605.
6) S-Methyl-5-thio-D-ribose 1-phosphate <=> S-Methyl-5-thio-D-ribulose 1-phosphate (R04420, EC 5.3.1.23). Catalysed by methylthioribose-1-phosphate isomerase: mtnA (NZD89_14785).
7) S-Methyl-5-thio-D-ribulose 1-phosphate => 2,3-Diketo-5-methylthiopentyl-1-phosphate. S-Methyl-5-thio-D-ribulose 1-phosphate <=> 2,3-Diketo-5-methylthiopentyl-1-phosphate + H2O (R07392, EC 4.2.1.109). Catalysed by methylthioribulose-1-phosphate dehydratase: mtnB (NZD89_01235).
8) 2,3-Diketo-5-methylthiopentyl-1-phosphate <=> 2-Hydroxy-3-keto-5-methylthiopentenyl-1-phosphate (R07393, EC 5.3.2.5). Catalysed by 2,3-diketo-5-methylthiopentyl-1-phosphate enolase: NZD89_01225.
9) 2-Hydroxy-3-keto-5-methylthiopentenyl-1-phosphate => 1,2-Dihydroxy-5-(methylthio)pent-1-en-3-one. Reaction R07394. No gene is listed for this step.
10) 1,2-Dihydroxy-5-(methylthio)pent-1-en-3-one => 4-Methylthio-2-oxobutanoic acid. 1,2-Dihydroxy-5-(methylthio)pent-1-en-3-one + Oxygen <=> 4-Methylthio-2-oxobutanoic acid + Formate (R07364, EC 1.13.11.54). Catalysed by 1,2-dihydroxy-3-keto-5-methylthiopentene dioxygenase: NZD89_01220.
11) 4-Methylthio-2-oxobutanoic acid <=> L-Methionine. L-Glutamine + 4-Methylthio-2-oxobutanoic acid <=> 2-Oxoglutaramate + L-Methionine (R12507, EC 2.6.1.117). Catalysed by L-glutamine---4-(methylsulfanyl)-2-oxobutanoate aminotransferase: NZD89_21085.

Further reactions
- S-Adenosyl-L-homocysteine => L-Homocysteine. S-Adenosyl-L-homocysteine + H2O <=> Adenosine + L-Homocysteine (R00192, EC 3.13.2.1). Catalysed by adenosylhomocysteinase: NZD89_26250.
- L-Methionine => Methanethiol. L-Methionine + H2O <=> Methanethiol + Ammonia + 2-Oxobutanoate (R00654, EC 4.4.1.11). Catalysed by methionine-gamma-lyase: megL (NZD89_23790).
- 5'-Methylthioadenosine => 5'-S-Methyl-5'-thioinosine. 5'-Methylthioadenosine + H2O <=> 5'-S-Methyl-5'-thioinosine + Ammonia (R09660, EC 3.5.4.31). Catalysed by 5-methylthioadenosine/S-adenosylhomocysteine deaminase: NZD89_14790, NZD89_14990.
- 5'-S-Methyl-5'-thioinosine => S-Methyl-5-thio-D-ribose 1-phosphate. 5'-S-Methyl-5'-thioinosine + Orthophosphate <=> Hypoxanthine + S-Methyl-5-thio-D-ribose 1-phosphate (R09668, EC 2.4.2.44). Catalysed by 5'-methylthioinosine phosphorylase: mtnP (NZD89_14780).
- 1,2-Dihydroxy-5-(methylthio)pent-1-en-3-one => 3-(Methylthio)propanoate. 1,2-Dihydroxy-5-(methylthio)pent-1-en-3-one + Oxygen <=> 3-(Methylthio)propanoate + Formate + CO (R07363, EC 1.13.11.53). Catalysed by 1,2-dihydroxy-3-keto-5-methylthiopentene dioxygenase: NZD89_01220.
- S-Inosyl-L-homocysteine => S-Adenosyl-L-homocysteine. S-Adenosyl-L-homocysteine + H2O <=> S-Inosyl-L-homocysteine + Ammonia (R00193, EC 3.5.4.28). Catalysed by 5-methylthioadenosine/S-adenosylhomocysteine deaminase: NZD89_14790, NZD89_14990.
- L-Homoserine => O-Acetyl-L-homoserine. Acetyl-CoA + L-Homoserine <=> CoA + O-Acetyl-L-homoserine (R01776, EC 2.3.1.31). Catalysed by homoserine O-acetyltransferase/O-succinyltransferase: NZD89_05960; homoserine O-succinyltransferase/O-acetyltransferase: metA.
- O-Acetyl-L-homoserine => L-Homocysteine. O-Acetyl-L-homoserine + Thiosulfate + Thioredoxin + H+ <=> L-Homocysteine + Sulfite + Thioredoxin disulfide + Acetate (R02026). Catalysed by cystathionine gamma-synthase: NZD89_16175, NZD89_21960.
- O-Acetyl-L-homoserine => L-Cystathionine. O-Acetyl-L-homoserine + L-Cysteine <=> L-Cystathionine + Acetate (R03217, EC 2.5.1.48). Catalysed by cystathionine gamma-synthase: NZD89_16175, NZD89_21960.
- O-Succinyl-L-homoserine => 2-Oxobutanoate. O-Succinyl-L-homoserine + H2O <=> 2-Oxobutanoate + Succinate + Ammonia (R00999, EC 2.5.1.48). Catalysed by cystathionine gamma-synthase: NZD89_16175, NZD89_21960.
- 2-Oxobutanoate <=> (S)-2-Aminobutanoate. (S)-2-Aminobutanoate + 2-Oxoglutarate <=> 2-Oxobutanoate + L-Glutamate (R10991, EC 2.6.1.42). Catalysed by branched-chain amino acid aminotransferase: ilvE (NZD89_07765).
- O-Succinyl-L-homoserine => L-Homocysteine. O-Succinyl-L-homoserine + Hydrogen sulfide <=> L-Homocysteine + Succinate (R01288, EC 2.5.1.48). Catalysed by cystathionine gamma-synthase: NZD89_16175, NZD89_21960.
- L-Cysteine <=> Pyruvate. L-Cysteine + H2O <=> Hydrogen sulfide + Pyruvate + Ammonia (R00782, EC 4.4.1.13). Catalysed by cysteine-S-conjugate beta-lyase: NZD89_13060.
- 3-Sulfino-L-alanine <=> L-Alanine + Sulfur dioxide (R00863, EC 4.1.1.12). Catalysed by aspartate 4-decarboxylase: aspD (NZD89_22440).
- 3-Sulfino-L-alanine => 3-Sulfinylpyruvate. 3-Sulfino-L-alanine + 2-Oxoglutarate <=> 3-Sulfinylpyruvate + L-Glutamate (R02619, EC 2.6.1.1). Catalysed by aspartate aminotransferase: NZD89_27390.
- Mercaptopyruvate => Pyruvate. Mercaptopyruvate + Thioredoxin <=> Hydrogen sulfide + Pyruvate + Thioredoxin disulfide (R03105, EC 2.8.1.2). Catalysed by thiosulfate/3-mercaptopyruvate sulfurtransferase: NZD89_21760.
- L-Cysteine <=> Mercaptopyruvate. L-Cysteine + 2-Oxoglutarate <=> Mercaptopyruvate + Glutamate (R00896, EC 2.6.1.1). Catalysed by aspartate aminotransferase: NZD89_27390.
- L-Cysteate <=> 3-Sulfopyruvate. L-Cysteate + 2-Oxoglutarate <=> 3-Sulfopyruvate + L-Glutamate (R02433, EC 2.6.1.1). Catalysed by aspartate aminotransferase: NZD89_27390.
- D-Cysteine => Pyruvate. D-Cysteine + H2O <=> Hydrogen sulfide + Ammonia + Pyruvate (R01874, EC 4.4.1.15). Catalysed by D-cysteine desulfhydrase: NZD89_02815.
- L-Cystine => Thiocysteine. L-Cystine + H2O <=> Pyruvate + Ammonia + Thiocysteine (R02408, EC 4.4.1.13). Catalysed by cysteine-S-conjugate beta-lyase: NZD89_13060.
- O-Phospho-L-serine <=> 3-Phosphonooxypyruvate. O-Phospho-L-serine + 2-Oxoglutarate <=> 3-Phosphonooxypyruvate + L-Glutamate (R04173, EC 2.6.1.52). Catalysed by phosphoserine aminotransferase: serC (NZD89_19310).
- 3-Phosphonooxypyruvate <=> 3-Phospho-D-glycerate. 3-Phospho-D-glycerate + NAD+ <=> 3-Phosphonooxypyruvate + NADH + H+ (R01513, EC 1.1.1.95). Catalysed by D-3-phosphoglycerate dehydrogenase / 2-oxoglutarate reductase: serA (NZD89_19315).
- O-Phospho-L-serine => L-Cysteine. O-Phospho-L-serine + Hydrogen sulfide <=> L-Cysteine + Orthophosphate (R07274, EC 2.5.1.47). Catalysed by cysteine synthase: cysK, NZD89_16655.
- L-Methionine S-oxide => L-Methionine. L-Methionine + Thioredoxin disulfide + H2O <=> L-Methionine S-oxide + Thioredoxin (R02025, EC 1.8.4.14). Catalysed by L-methionine (R)-S-oxide reductase: NZD89_21125.
- (2R)-3-Sulfolactate <=> 3-Sulfopyruvate. (2R)-3-Sulfolactate + NAD+ <=> 3-Sulfopyruvate + NADH + H+ (R07136, EC 1.1.1.37). Catalysed by malate dehydrogenase: mdh (NZD89_05575), NZD89_10055.

Compounds on the reference map, across all species
S-Adenosyl-L-methionine; S-Adenosyl-L-homocysteine; Pyruvate; L-Alanine; L-Aspartate; Glutathione; Sulfate; L-Serine; L-Methionine; Sulfite; L-Cysteine; 2-Oxobutanoate; L-Homocysteine; 5'-Methylthioadenosine; 3-Phospho-D-glycerate; L-Homoserine; Hydrogen sulfide; Methanethiol; L-Aspartate 4-semialdehyde; L-Cystine; L-Cysteate; 3-Sulfino-L-alanine; D-Cysteine; Mercaptopyruvate; O-Acetyl-L-serine; O-Phospho-L-serine; O-Acetyl-L-homoserine; O-Phospho-L-homoserine; O-Succinyl-L-homoserine; S-Adenosylmethioninamine; 4-Methylthio-2-oxobutanoic acid; 1-Aminocyclopropane-1-carboxylate; L-Homocystine; Thiocysteine; Dehydroalanine; L-Cystathionine; (S)-2-Aminobutanoate; L-Methionine S-oxide; 4-Phospho-L-aspartate; 5-Methylthio-D-ribose; N-Formylmethionine; 3-Phosphonooxypyruvate; S-Inosyl-L-homocysteine; S-Ribosyl-L-homocysteine; S-Methyl-5-thio-D-ribose 1-phosphate; S-Methyl-5-thio-D-ribulose 1-phosphate; Nicotianamine; Aminoacyl-L-methionine; S-Glutathionyl-L-cysteine; 3-Sulfinylpyruvate; 3-Sulfopyruvate; 3-Mercaptolactate; S-Sulfo-L-cysteine; Ethylene; 3-(Methylthio)propanoate; Sulfur dioxide; 1-Deoxy-D-xylulose 5-phosphate; HSO3-; (S)-3-Sulfolactate; (2R)-3-Sulfolactate; 1,2-Dihydroxy-5-(methylthio)pent-1-en-3-one; 2,3-Diketo-5-methylthiopentyl-1-phosphate; 2-Hydroxy-3-keto-5-methylthiopentenyl-1-phosphate; N-Acyl-L-homoserine lactone; 5'-S-Methyl-5'-thioinosine; gamma-L-Glutamyl-L-2-aminobutyrate; Ophthalmate; S-Methyl-1-thio-D-xylulose 5-phosphate

Modules complete in this genome
- Cysteine biosynthesis, serine => cysteine (M00021)
- Methionine biosynthesis, aspartate => homoserine => methionine (M00017)

Related pathways
- Glycolysis / Gluconeogenesis; Alanine, aspartate and glutamate metabolism; Glycine, serine and threonine metabolism; Valine, leucine and isoleucine biosynthesis; Taurine and hypotaurine metabolism; Glutathione metabolism; Pyruvate metabolism; Propanoate metabolism; Pantothenate and CoA biosynthesis; Terpenoid backbone biosynthesis; Sulfur metabolism
